L-histidine biosynthesis in Cyclonatronum proteinivorum

Class: Amino-acid biosynthesis. Proteins placed by automatic annotation (unreviewed entries).

Sub-pathway: L-histidine from 5-phospho-alpha-D-ribose 1-diphosphate
Step 1 of 9: ATP phosphoribosyltransferase (EC 2.4.2.17). Genes: hisG (CYPRO_2373, A0A345UMB3)
  1-(5-phospho-beta-D-ribosyl)-ATP + diphosphate = 5-phospho-alpha-D-ribose 1-diphosphate + ATP [RHEA:18473]
Step 3 of 9: phosphoribosyl-AMP cyclohydrolase (EC 3.5.4.19); phosphoribosyl-ATP diphosphatase (EC 3.6.1.31). Genes: hisI (CYPRO_1746, A0A345UKJ4)
  1-(5-phospho-beta-D-ribosyl)-5'-AMP + H2O = 1-(5-phospho-beta-D-ribosyl)-5-[(5-phospho-beta-D-ribosylamino)methylideneamino]imidazole-4-carboxamide [RHEA:20049]
  1-(5-phospho-beta-D-ribosyl)-ATP + H2O = 1-(5-phospho-beta-D-ribosyl)-5'-AMP + diphosphate + H(+) [RHEA:22828]
Step 4 of 9: 1-(5-phosphoribosyl)-5-[(5-phosphoribosylamino)methylideneamino]imidazole-4-carboxamide isomerase (EC 5.3.1.16). Genes: hisA (CYPRO_2368, A0A345UMA8)
  1-(5-phospho-beta-D-ribosyl)-5-[(5-phospho-beta-D-ribosylamino)methylideneamino]imidazole-4-carboxamide = 5-[(5-phospho-1-deoxy-D-ribulos-1-ylimino)methylamino]-1-(5-phospho-beta-D-ribosyl)imidazole-4-carboxamide [RHEA:15469]
Step 5 of 9: imidazole glycerol-phosphate synthase (EC 4.3.2.10). Genes: hisF (CYPRO_1747, A0A345UKJ5)
  5-[(5-phospho-1-deoxy-D-ribulos-1-ylimino)methylamino]-1-(5-phospho-beta-D-ribosyl)imidazole-4-carboxamide + L-glutamine = D-erythro-1-(imidazol-4-yl)glycerol 3-phosphate + 5-amino-1-(5-phospho-beta-D-ribosyl)imidazole-4-carboxamide + L-glutamate + H(+) [RHEA:24793]
Step 5 of 9: imidazole glycerol-phosphate synthase (EC 4.3.2.10); glutaminase (EC 3.5.1.2). Genes: hisH (CYPRO_2369, A0A345UMA9)
  5-[(5-phospho-1-deoxy-D-ribulos-1-ylimino)methylamino]-1-(5-phospho-beta-D-ribosyl)imidazole-4-carboxamide + L-glutamine = D-erythro-1-(imidazol-4-yl)glycerol 3-phosphate + 5-amino-1-(5-phospho-beta-D-ribosyl)imidazole-4-carboxamide + L-glutamate + H(+) [RHEA:24793]
  L-glutamine + H2O = L-glutamate + NH4(+) [RHEA:15889]
Step 6 of 9: imidazoleglycerol-phosphate dehydratase (EC 4.2.1.19). Genes: hisB (CYPRO_2370, A0A345UMB0)
  D-erythro-1-(imidazol-4-yl)glycerol 3-phosphate = 3-(imidazol-4-yl)-2-oxopropyl phosphate + H2O [RHEA:11040]
Step 7 of 9: histidinol-phosphate transaminase (EC 2.6.1.9). Genes: hisC (CYPRO_1066, A0A345UIM9), hisC (CYPRO_2371, A0A345UMB1)
  L-histidinol phosphate + 2-oxoglutarate = 3-(imidazol-4-yl)-2-oxopropyl phosphate + L-glutamate [RHEA:23744]
Step 9 of 9: histidinol dehydrogenase (EC 1.1.1.23). Genes: hisD (CYPRO_2372, A0A345UMB2)
  L-histidinol + 2 NAD(+) + H2O = L-histidine + 2 NADH + 3 H(+) [RHEA:20641]
